Pathway: Chlorocyclohexane and chlorobenzene degradation - Pseudomonas anuradhapurensis
KEGG pathway panh00361
Organism: Pseudomonas anuradhapurensis (Prokaryotes > Bacteria > other Gammaproteobacteria > Pseudomonas)
Projected from a reference pathway through KEGG orthologs, so not all of it need apply to this organism.
Class: Metabolism > Xenobiotics biodegradation and metabolism

Reactions
* 4-Chlorocatechol => 3-Chloro-cis,cis-muconate. 4-Chlorocatechol + Oxygen <=> 3-Chloro-cis,cis-muconate (R04258, EC 1.13.11.1). Catalysed by catechol 1,2-dioxygenase: catA (HU763_012305), catA (HU763_014265).
* 3-Chloro-cis,cis-muconate => Protoanemonin. 3-Chloro-cis,cis-muconate <=> Protoanemonin + Hydrochloric acid + CO2 (R05390, EC 5.5.1.1). Catalysed by muconate cycloisomerase: HU763_014275.
* Tetrachlorocatechol => Tetrachloro-cis,cis-muconate. Tetrachlorocatechol + Oxygen <=> Tetrachloro-cis,cis-muconate (R09134, EC 1.13.11.1). Catalysed by catechol 1,2-dioxygenase: catA.
